Organism: Phaseolus vulgaris
Source: PlantRegMap (part 1 of 2)
Method: promoter scan with the factor's binding motif, no further support

Genes with the motif in their promoter (1730):
Phvul.010G090900, Phvul.008G134800, Phvul.006G216600, Phvul.008G194500, Phvul.006G023900, Phvul.001G175300, Phvul.003G116800, Phvul.003G079900, Phvul.002G199600, Phvul.009G202500, Phvul.011G156500, Phvul.010G124200, Phvul.006G006300, Phvul.001G051300, Phvul.001G144900, Phvul.011G066400, Phvul.007G044500, Phvul.001G044300, Phvul.003G111200, Phvul.004G158400, Phvul.002G318300, Phvul.007G071400, Phvul.009G241800, Phvul.009G027400, Phvul.002G314400,
Phvul.001G264900, Phvul.007G067300, Phvul.011G193300, Phvul.011G180900, Phvul.001G196700, Phvul.007G104900, Phvul.007G101000, Phvul.009G236100, Phvul.004G005200, Phvul.003G100600, Phvul.011G036600, Phvul.001G146800, Phvul.001G264800, Phvul.008G122700, Phvul.009G247800, Phvul.004G007500, Phvul.003G077200, Phvul.001G061800, Phvul.007G242900, Phvul.003G010800, Phvul.008G233900, Phvul.007G140200, Phvul.003G074600, Phvul.002G119600, Phvul.006G000400,
Phvul.007G183600, Phvul.006G105500, Phvul.005G153300, Phvul.003G289800, Phvul.009G057700, Phvul.011G081400, Phvul.001G230500, Phvul.010G097600, Phvul.001G056400, Phvul.007G092400, Phvul.008G188300, Phvul.008G228600, Phvul.011G118900, Phvul.003G007000, Phvul.010G090300, Phvul.004G141800, Phvul.001G230300, Phvul.008G180600, Phvul.007G225100, Phvul.003G207100, Phvul.006G017500, Phvul.011G205900, Phvul.001G184700, Phvul.001G057400, Phvul.001G027200,
Phvul.001G019600, Phvul.003G068700, Phvul.002G163600, Phvul.003G071600, Phvul.001G103400, Phvul.004G007000, Phvul.002G056500, Phvul.002G071300, Phvul.005G008200, Phvul.004G073900, Phvul.009G062700, Phvul.009G142900, Phvul.011G127900, Phvul.005G059600, Phvul.004G034900, Phvul.008G134900, Phvul.008G019700, Phvul.003G083100, Phvul.003G281200, Phvul.009G125800, Phvul.004G062100, Phvul.006G074200, Phvul.001G130100, Phvul.008G290600, Phvul.003G145200,
Phvul.003G008000, Phvul.006G068000, Phvul.008G220600, Phvul.009G184700, Phvul.010G018200, Phvul.007G186000, Phvul.005G127300, Phvul.008G019100, Phvul.004G083100, Phvul.002G077600, Phvul.008G169100, Phvul.002G078300, Phvul.009G168400, Phvul.003G046300, Phvul.008G029800, Phvul.004G131400, Phvul.001G034100, Phvul.008G114400, Phvul.002G053100, Phvul.011G034100, Phvul.002G060300, Phvul.001G199800, Phvul.002G192600, Phvul.002G083600, Phvul.001G242700,
Phvul.009G079600, Phvul.007G009600, Phvul.007G050100, Phvul.001G232000, Phvul.009G135100, Phvul.010G123100, Phvul.011G030100, Phvul.010G122000, Phvul.009G026300, Phvul.004G140300, Phvul.011G090600, Phvul.003G258100, Phvul.002G243900, Phvul.007G096300, Phvul.008G178700, Phvul.009G257000, Phvul.007G200500, Phvul.011G181900, Phvul.007G156900, Phvul.005G175000, Phvul.003G058700, Phvul.002G319500, Phvul.006G184300, Phvul.011G201700, Phvul.006G080000,
Phvul.002G290900, Phvul.006G217700, Phvul.006G027200, Phvul.005G117000, Phvul.005G122300, Phvul.002G161300, Phvul.002G036400, Phvul.004G135500, Phvul.001G117900, Phvul.007G125900, Phvul.007G222500, Phvul.004G041100, Phvul.001G181600, Phvul.009G113200, Phvul.008G201400, Phvul.011G157800, Phvul.002G301200, Phvul.002G185800, Phvul.008G179000, Phvul.002G015600, Phvul.009G038000, Phvul.006G126000, Phvul.011G094000, Phvul.006G068500, Phvul.008G274700,
Phvul.001G123600, Phvul.003G170400, Phvul.001G254100, Phvul.002G127600, Phvul.009G198300, Phvul.003G042300, Phvul.002G206100, Phvul.004G057400, Phvul.008G107200, Phvul.008G153400, Phvul.005G040000, Phvul.011G153400, Phvul.009G067100, Phvul.002G206800, Phvul.011G097800, Phvul.003G003800, Phvul.011G168200, Phvul.002G215700, Phvul.001G154200, Phvul.007G130300, Phvul.004G086300, Phvul.008G125400, Phvul.003G199700, Phvul.010G002400, Phvul.008G129300,
Phvul.002G301600, Phvul.004G089700, Phvul.007G049900, Phvul.008G069600, Phvul.007G145400, Phvul.008G182900, Phvul.006G170300, Phvul.003G171100, Phvul.007G227000, Phvul.009G208400, Phvul.010G098400, Phvul.003G260500, Phvul.001G268800, Phvul.008G034500, Phvul.009G067700, Phvul.002G118200, Phvul.002G157000, Phvul.002G079400, Phvul.006G135200, Phvul.006G154400, Phvul.001G010200, Phvul.002G229000, Phvul.004G156300, Phvul.009G055900, Phvul.002G256500,
Phvul.002G087400, Phvul.002G095400, Phvul.006G203400, Phvul.002G086500, Phvul.008G059900, Phvul.004G174000, Phvul.009G189100, Phvul.001G242800, Phvul.003G279200, Phvul.007G259500, Phvul.009G175800, Phvul.001G269200, Phvul.002G067500, Phvul.001G148900, Phvul.003G016400, Phvul.011G130100, Phvul.002G206200, Phvul.001G192100, Phvul.001G250900, Phvul.001G107800, Phvul.004G178600, Phvul.003G254600, Phvul.007G217000, Phvul.006G014800, Phvul.004G085700,
Phvul.001G117800, Phvul.003G293000, Phvul.005G157600, Phvul.004G157600, Phvul.002G246500, Phvul.007G106600, Phvul.009G206500, Phvul.004G018900, Phvul.010G064000, Phvul.010G007600, Phvul.009G069600, Phvul.011G069900, Phvul.008G261300, Phvul.005G056900, Phvul.005G008500, Phvul.009G191900, Phvul.004G101000, Phvul.007G122300, Phvul.001G045300, Phvul.004G019300, Phvul.008G143500, Phvul.007G175300, Phvul.007G265100, Phvul.005G150600, Phvul.006G070200,
Phvul.003G260200, Phvul.001G252100, Phvul.002G162400, Phvul.003G125500, Phvul.003G238500, Phvul.003G169500, Phvul.009G064900, Phvul.006G096300, Phvul.007G200600, Phvul.003G132000, Phvul.010G076300, Phvul.008G271100, Phvul.001G175900, Phvul.008G021800, Phvul.006G195900, Phvul.002G047900, Phvul.001G097800, Phvul.007G118500, Phvul.003G126200, Phvul.008G223800, Phvul.008G172700, Phvul.001G173100, Phvul.011G090000, Phvul.006G012900, Phvul.008G203100,
Phvul.006G202600, Phvul.003G155100, Phvul.007G040600, Phvul.002G191500, Phvul.003G199900, Phvul.009G055700, Phvul.008G273800, Phvul.007G091400, Phvul.005G114600, Phvul.005G038500, Phvul.003G159800, Phvul.009G147800, Phvul.003G124500, Phvul.010G065600, Phvul.003G277600, Phvul.002G048000, Phvul.003G080900, Phvul.001G002000, Phvul.009G094700, Phvul.004G178300, Phvul.003G291000, Phvul.008G074900, Phvul.002G120500, Phvul.004G158900, Phvul.003G191900,
Phvul.001G214500, Phvul.011G106700, Phvul.011G100600, Phvul.011G215700, Phvul.001G059400, Phvul.005G008300, Phvul.001G114800, Phvul.007G277800, Phvul.002G046000, Phvul.006G187200, Phvul.006G038800, Phvul.001G231000, Phvul.006G146800, Phvul.001G037400, Phvul.001G150500, Phvul.007G120700, Phvul.005G085900, Phvul.010G128200, Phvul.008G231500, Phvul.003G046200, Phvul.001G187300, Phvul.010G012500, Phvul.007G179700, Phvul.007G003600, Phvul.011G146400,
Phvul.011G123500, Phvul.007G118600, Phvul.006G020900, Phvul.006G107300, Phvul.008G055700, Phvul.007G262100, Phvul.009G039000, Phvul.009G218900, Phvul.001G163500, Phvul.003G027600, Phvul.008G237900, Phvul.011G082700, Phvul.001G146600, Phvul.009G252800, Phvul.008G234200, Phvul.009G209600, Phvul.003G035200, Phvul.005G058100, Phvul.003G041500, Phvul.006G077200, Phvul.003G244700, Phvul.011G116100, Phvul.004G163100, Phvul.011G197300, Phvul.001G218100,
Phvul.001G123400, Phvul.007G167600, Phvul.002G008200, Phvul.001G021300, Phvul.005G084500, Phvul.006G144300, Phvul.010G165500, Phvul.011G137700, Phvul.003G288800, Phvul.003G219700, Phvul.007G038200, Phvul.002G145600, Phvul.008G261500, Phvul.003G020300, Phvul.003G031900, Phvul.002G255900, Phvul.007G148200, Phvul.004G125900, Phvul.001G050400, Phvul.002G282000, Phvul.009G158400, Phvul.008G052100, Phvul.003G247000, Phvul.004G080700, Phvul.002G122200,
Phvul.001G047100, Phvul.008G274800, Phvul.004G150200, Phvul.008G108600, Phvul.006G078100, Phvul.010G047000, Phvul.004G124200, Phvul.008G016400, Phvul.003G272600, Phvul.011G045900, Phvul.002G139200, Phvul.003G237300, Phvul.009G203900, Phvul.002G053000, Phvul.003G102600, Phvul.005G054900, Phvul.004G118600, Phvul.002G158000, Phvul.002G307100, Phvul.003G127100, Phvul.009G004100, Phvul.008G133100, Phvul.003G215400, Phvul.008G104800, Phvul.003G019700,
Phvul.009G100600, Phvul.008G040500, Phvul.001G126000, Phvul.010G152500, Phvul.008G218500, Phvul.004G082900, Phvul.004G062300, Phvul.009G081100, Phvul.005G009400, Phvul.009G234300, Phvul.009G188600, Phvul.011G042300, Phvul.005G083800, Phvul.002G263600, Phvul.002G148500, Phvul.010G111700, Phvul.005G137300, Phvul.006G146200, Phvul.001G254500, Phvul.007G166100, Phvul.005G137500, Phvul.006G134100, Phvul.008G231700, Phvul.009G241600, Phvul.008G141000,
Phvul.008G067000, Phvul.007G244400, Phvul.005G021500, Phvul.004G119800, Phvul.002G306800, Phvul.002G256400, Phvul.001G105900, Phvul.011G094400, Phvul.004G077200, Phvul.008G112800, Phvul.009G162200, Phvul.011G023900, Phvul.001G097200, Phvul.001G185800, Phvul.002G138300, Phvul.009G242400, Phvul.008G117800, Phvul.006G172800, Phvul.008G063700, Phvul.007G058800, Phvul.010G121100, Phvul.009G192400, Phvul.006G211300, Phvul.001G059900, Phvul.007G173100,
Phvul.002G097700, Phvul.007G162000, Phvul.009G081000, Phvul.009G233800, Phvul.009G116200, Phvul.004G023000, Phvul.008G104100, Phvul.011G154200, Phvul.003G064200, Phvul.005G077700, Phvul.001G240900, Phvul.010G117800, Phvul.004G157100, Phvul.010G163200, Phvul.010G058300, Phvul.006G099900, Phvul.011G005000, Phvul.002G220900, Phvul.003G216800, Phvul.011G184500, Phvul.003G212400, Phvul.001G147300, Phvul.001G220400, Phvul.006G131800, Phvul.009G172600,
Phvul.003G137800, Phvul.001G175700, Phvul.006G058800, Phvul.002G178900, Phvul.007G271800, Phvul.008G117600, Phvul.010G019100, Phvul.004G055600, Phvul.010G032000, Phvul.009G024500, Phvul.011G090500, Phvul.003G243300, Phvul.011G113800, Phvul.006G117600, Phvul.010G090600, Phvul.009G000900, Phvul.010G005600, Phvul.006G184800, Phvul.007G074400, Phvul.001G232700, Phvul.002G192000, Phvul.009G062100, Phvul.005G011100, Phvul.003G094500, Phvul.005G088000,
Phvul.006G143700, Phvul.004G109400, Phvul.001G266900, Phvul.006G174500, Phvul.003G249000, Phvul.011G091300, Phvul.008G010300, Phvul.005G143100, Phvul.004G031500, Phvul.011G080500, Phvul.011G102700, Phvul.003G036300, Phvul.002G179800, Phvul.007G114500, Phvul.007G174900, Phvul.001G113700, Phvul.003G017000, Phvul.005G144000, Phvul.011G037600, Phvul.009G030900, Phvul.006G113500, Phvul.007G012100, Phvul.010G155700, Phvul.004G039700, Phvul.005G185000,
Phvul.007G225200, Phvul.008G199800, Phvul.001G244600, Phvul.003G275500, Phvul.001G260900, Phvul.006G062600, Phvul.006G086200, Phvul.002G217300, Phvul.009G143400, Phvul.008G169900, Phvul.005G079400, Phvul.004G139500, Phvul.002G124500, Phvul.011G205800, Phvul.007G188100, Phvul.006G168400, Phvul.005G070500, Phvul.011G128900, Phvul.004G028900, Phvul.010G116500, Phvul.002G309300, Phvul.003G281800, Phvul.001G034000, Phvul.003G104400, Phvul.009G056700,
Phvul.010G078000, Phvul.005G181400, Phvul.006G015500, Phvul.004G150500, Phvul.007G093100, Phvul.001G263300, Phvul.010G009800, Phvul.007G233300, Phvul.006G072600, Phvul.007G074700, Phvul.005G170300, Phvul.008G104000, Phvul.009G041000, Phvul.007G199800, Phvul.001G254400, Phvul.001G037200, Phvul.002G274800, Phvul.011G184600, Phvul.005G043100, Phvul.010G073300, Phvul.008G280700, Phvul.008G050300, Phvul.003G220500, Phvul.002G317800, Phvul.006G050600,
Phvul.003G012300, Phvul.008G135600, Phvul.007G201500, Phvul.001G128900, Phvul.005G185100, Phvul.006G002300, Phvul.009G079900, Phvul.003G207800, Phvul.009G224400, Phvul.009G157700, Phvul.001G041700, Phvul.007G094000, Phvul.005G087400, Phvul.002G144500, Phvul.008G168200, Phvul.001G185100, Phvul.010G040300, Phvul.010G021400, Phvul.002G066100, Phvul.002G281700, Phvul.007G043300, Phvul.002G165700, Phvul.008G127000, Phvul.009G039800, Phvul.005G079900,
Phvul.011G045100, Phvul.011G002900, Phvul.011G033500, Phvul.008G201100, Phvul.006G052300, Phvul.005G179600, Phvul.002G101400, Phvul.003G093800, Phvul.007G193400, Phvul.009G070300, Phvul.008G005300, Phvul.010G005700, Phvul.011G012700, Phvul.001G064400, Phvul.006G188900, Phvul.009G193700, Phvul.008G066700, Phvul.011G022900, Phvul.006G106000, Phvul.001G011700, Phvul.009G143500, Phvul.002G275700, Phvul.002G162800, Phvul.009G122300, Phvul.004G151900,
Phvul.003G063800, Phvul.001G034800, Phvul.004G024300, Phvul.009G199800, Phvul.010G136900, Phvul.009G017900, Phvul.002G184400, Phvul.007G224300, Phvul.007G029300, Phvul.001G056600, Phvul.002G211900, Phvul.004G139300, Phvul.006G027400, Phvul.010G108600, Phvul.001G039100, Phvul.001G230900, Phvul.001G231700, Phvul.002G228400, Phvul.001G239900, Phvul.002G203000, Phvul.005G055100, Phvul.002G058900, Phvul.005G157300, Phvul.008G188400, Phvul.008G246100,
Phvul.004G063300, Phvul.007G099700, Phvul.001G176700, Phvul.008G198900, Phvul.006G206800, Phvul.004G001400, Phvul.008G188900, Phvul.002G008500, Phvul.001G121900, Phvul.002G002700, Phvul.007G078000, Phvul.004G118200, Phvul.002G034200, Phvul.008G117400, Phvul.006G039800, Phvul.001G155000, Phvul.002G176600, Phvul.006G103500, Phvul.011G193600, Phvul.003G091900, Phvul.006G180100, Phvul.001G153000, Phvul.002G301800, Phvul.011G013200, Phvul.011G072900,
Phvul.001G033200, Phvul.004G038500, Phvul.002G327800, Phvul.001G103500, Phvul.005G173300, Phvul.010G081300, Phvul.001G252400, Phvul.002G136900, Phvul.001G247300, Phvul.005G074500, Phvul.008G159300, Phvul.010G017500, Phvul.008G149400, Phvul.002G306000, Phvul.007G138900, Phvul.003G124100, Phvul.008G191100, Phvul.007G160500, Phvul.006G182200, Phvul.008G265600, Phvul.011G161500, Phvul.005G114200, Phvul.002G208300, Phvul.009G110300, Phvul.004G054000,
Phvul.001G099700, Phvul.006G127800, Phvul.006G192300, Phvul.010G033900, Phvul.011G006000, Phvul.002G151800, Phvul.009G247900, Phvul.008G267400, Phvul.009G236600, Phvul.007G214800, Phvul.010G139100, Phvul.007G269300, Phvul.002G167400, Phvul.005G147200, Phvul.009G199000, Phvul.008G022300, Phvul.001G077400, Phvul.006G132300, Phvul.001G008500, Phvul.006G150800, Phvul.009G139500, Phvul.008G073900, Phvul.008G010100, Phvul.007G232600, Phvul.004G057200,
Phvul.009G263000, Phvul.005G065100, Phvul.002G054000, Phvul.007G101700, Phvul.011G172300, Phvul.006G058300, Phvul.010G075900, Phvul.011G015600, Phvul.002G268100, Phvul.010G137900, Phvul.006G195600, Phvul.003G207400, Phvul.007G034000, Phvul.007G136800, Phvul.008G054300, Phvul.001G104000, Phvul.008G051500, Phvul.002G188000, Phvul.003G259400, Phvul.001G212000, Phvul.003G050000, Phvul.011G081700, Phvul.008G165800, Phvul.007G160800, Phvul.004G151300,
Phvul.003G230400, Phvul.007G277700, Phvul.010G023700, Phvul.011G056900, Phvul.001G011800, Phvul.004G080200, Phvul.007G054500, Phvul.010G031300, Phvul.004G013800, Phvul.009G233900, Phvul.007G039500, Phvul.006G112100, Phvul.006G167600, Phvul.009G221900, Phvul.008G230600, Phvul.005G068900, Phvul.004G168800, Phvul.011G163100, Phvul.002G261600, Phvul.006G112200, Phvul.003G103500, Phvul.008G174100, Phvul.006G219300, Phvul.001G036900, Phvul.003G245200,
Phvul.003G239500, Phvul.001G056900, Phvul.009G063100, Phvul.003G248900, Phvul.003G166800, Phvul.001G032500, Phvul.010G130800, Phvul.006G008100, Phvul.002G064100, Phvul.002G030700, Phvul.008G219200, Phvul.001G174600, Phvul.002G041500, Phvul.004G176300, Phvul.004G120100, Phvul.008G250300, Phvul.005G075900, Phvul.002G261900, Phvul.008G277400, Phvul.003G183900, Phvul.002G230500, Phvul.003G057800, Phvul.011G111500, Phvul.001G210000, Phvul.004G081800,
Phvul.003G188300, Phvul.010G144500, Phvul.007G134600, Phvul.003G156000, Phvul.004G085500, Phvul.009G237400, Phvul.005G135800, Phvul.006G051900, Phvul.009G032400, Phvul.001G247200, Phvul.002G119400, Phvul.001G008200, Phvul.004G079300, Phvul.002G121800, Phvul.006G108100, Phvul.009G147600, Phvul.009G253400, Phvul.009G238400, Phvul.009G228400, Phvul.008G196600, Phvul.002G236300, Phvul.007G111900, Phvul.010G078900, Phvul.008G104900, Phvul.010G156700,
Phvul.002G141200, Phvul.003G201800, Phvul.011G103800, Phvul.003G051300, Phvul.007G114100, Phvul.010G006900, Phvul.002G332700, Phvul.002G202100, Phvul.003G243500, Phvul.002G177600, Phvul.002G168300, Phvul.003G222500, Phvul.009G111600, Phvul.001G190100, Phvul.005G101500, Phvul.007G086100, Phvul.001G162400, Phvul.004G129600, Phvul.003G006700, Phvul.006G184600, Phvul.007G023300, Phvul.010G127200, Phvul.006G131600, Phvul.009G110500, Phvul.003G029000

Regulon: Phvul.009G186600 targets
